AGORA2 Clostridium phoceensis DSM 100334: Inositol phosphate metabolism
Organism: Clostridium phoceensis DSM 100334
3 reactions and 3 genes.

reaction | equation | compartment | EC | gene rule | PMID
5-deoxy-glucuronate isomerase (EC 5.3.1.-) | 5-Deoxy glucuronic acid ⇌ 2-deoxy-5-keto-D-gluconic acid | cytosol | 5.3.1.30 | BN1969_RS06295 | -
2-Deoxy-5-Keto-D-gluconate kinase | ATP + 2-deoxy-5-keto-D-gluconic acid → ADP + 6-phosphonato-5-dehydro-2-deoxy-D-gluconate(3-) + H+ | cytosol | 2.7.1.92 | BN1969_RS03675 and BN1969_RS06295 | -
inositol 2 dehydrogenase | myo-inositol + NAD+ → 2-Inosose + H+ + NADH | cytosol | 1.1.1.18 | BN1969_RS13815 or BN1969_RS13815 | -

Genes: BN1969_RS06295, BN1969_RS03675, BN1969_RS13815